FMN biosynthesis in endosymbiont of Tevnia jerichonana (vent Tica)

Class: Cofactor biosynthesis. Proteins placed by automatic annotation (unreviewed entries).

Sub-pathway: FMN from riboflavin (ATP route)
Step 1 of 1: riboflavin kinase (EC 2.7.1.26); FAD synthase (EC 2.7.7.2). Genes: ribF (TevJSym_aa00660, G2FAY4)
  riboflavin + ATP = FMN + ADP + H(+) [RHEA:14357]
  FMN + ATP + H(+) = FAD + diphosphate [RHEA:17237]
